Lipoic acid metabolism in Achromobacter mucicolens
Subsystem of 1389922.10 (emmamglass/ProbioticsAndWomensHealth), a genome-scale metabolic model of Achromobacter mucicolens. It holds 3 reactions and 4 genes.
The model file names no subsystems; reactions are grouped by the subsystem or pathway that their identifiers have in BiGG, VMH, KEGG or MetaCyc, so a group may be only a fragment of its pathway.
Gene identifiers with a prefix, such as bdo:EL88_08185, appear to be sequence matches in KEGG and can belong to other species.

1. octanoyl-[acp]:protein N6-octanoyltransferase (rxn07580_c), EC 2.3.1.181
   Apoprotein + Octanoyl-ACP ⇌ Protein N6-(octanoyl)lysine + H+ + ACP  (cytosol)
   Genes: bdo:EL88_08185 or ais:BUW96_24605

2. ATP:lipoate adenylyltransferase (rxn15699_c), EC 2.7.7.63
   (R)-Lipoic acid + ATP → PPi + Lipoyl-AMP  (cytosol)
   Genes: ach:Achl_1879 or asw:CVS48_17355

3. rxn07585 (rxn07585_c), EC 2.7.7.63
   Lipoyl-AMP + Apoprotein ⇌ AMP + 2 H+ + Protein N6-(lipoyl)lysine  (cytosol)
   Genes: ach:Achl_1879 or asw:CVS48_17355

Genes: bdo:EL88_08185, ais:BUW96_24605, ach:Achl_1879, asw:CVS48_17355